Protein homeostasis > autophagy > initiation complex > kinase component ATG1
Erigeron canadensis, MapMan bin assignment (PLAZA 5.0)

Identifier: 19.3.1.1
Parent bin: Protein homeostasis > autophagy > initiation complex

Genes assigned to this bin (1):
- ECA236G0327
